Nucleotide Salvage Pathway in Legionella clemsonensis CDC D5610
Subsystem of EMBL GEMs Legionella clemsonensis CDC D5610, a genome-scale metabolic model of Legionella clemsonensis CDC D5610. It holds 85 reactions and 48 genes.
The model file names no subsystems; reactions are grouped by the subsystem or pathway that their identifiers have in BiGG, VMH, KEGG or MetaCyc, so a group may be only a fragment of its pathway.

- AMP + ATP ⇌ 2 ADP in the cytosol. Adenylate kinase (EC 2.7.4.3), encoded by WP_094090733.1.
- AMP + GTP ⇌ ADP + GDP in the cytosol. Adentylate kinase (GTP) (EC 2.7.4.4), encoded by WP_094090733.1.
- ADPribose + H2O → AMP + 2 H+ + Alpha-D-Ribose 5-phosphate in the cytosol. ADPribose diphosphatase (EC 3.6.1.13), encoded by WP_094091780.1 or WP_094092165.1.
- 2 ATP + H+ → P1,P4-Bis(5'-adenosyl) tetraphosphate + Diphosphate in the cytosol. Ap4A synthetase (EC 2.7.7), encoded by WP_094090450.1.
- P1,P4-Bis(5'-adenosyl) tetraphosphate + H2O → 2 ADP + 2 H+ in the cytosol. Ap4A hydrolase (EC 3.6.1.41), encoded by WP_094089799.1 or WP_094091491.1.
- ATP + H+ + H2O → ITP + Ammonium in the cytosol. ATP amine hydrolysis (spontaneous) (EC 3.5.4.18), spontaneous (no gene).
- AMP + ITP ⇌ ADP + IDP in the cytosol. Adentylate kinase (ITP), encoded by WP_094090733.1.
- H2O + ITP → H+ + IDP + Phosphate in the cytosol. Nucleoside-triphosphatase (ITP) (EC 3.6.1.5), encoded by WP_094092246.1.
- H2O + ITP → H+ + IMP + Diphosphate in the cytosol. Nucleoside triphosphate pyrophosphorylase (itp) (EC 3.6.1.8), encoded by WP_094091874.1.
- H2O + IMP → Inosine + Phosphate in the cytosol. 5'-nucleotidase (IMP) (EC 3.1.3.5), encoded by WP_094090690.1 or WP_094091418.1.
- Inosine + Phosphate ⇌ Hypoxanthine + Alpha-D-Ribose 1-phosphate in the cytosol. Purine-nucleoside phosphorylase (Inosine) (EC 2.4.2.15), encoded by WP_094092282.1.
- Hypoxanthine + 5-Phospho-alpha-D-ribose 1-diphosphate → IMP + Diphosphate in the cytosol. Hypoxanthine phosphoribosyltransferase (Hypoxanthine) (EC 2.4.2.8), encoded by WP_094090892.1.
- Deoxyinosine + Phosphate ⇌ 2-Deoxy-D-ribose 1-phosphate + Hypoxanthine in the cytosol. Purine-nucleoside phosphorylase (Deoxyinosine) (EC 2.4.2.4), encoded by WP_094092282.1.
- Deoxyuridine + Phosphate ⇌ 2-Deoxy-D-ribose 1-phosphate + Uracil in the cytosol. Deoxyuridine phosphorylase (EC 2.4.2.4), encoded by WP_072368690.1.
- Deoxyadenosine + Phosphate ⇌ 2-Deoxy-D-ribose 1-phosphate + Adenine in the cytosol. Purine-nucleoside phosphorylase (Deoxyadenosine) (EC 2.4.2.1), encoded by WP_094092282.1.
- Deoxyguanosine + Phosphate ⇌ 2-Deoxy-D-ribose 1-phosphate + Guanine in the cytosol. Purine-nucleoside phosphorylase (Deoxyguanosine) (EC 2.4.2.4), encoded by WP_094092282.1.
- Phosphate + Thymidine ⇌ 2-Deoxy-D-ribose 1-phosphate + Thymine in the cytosol. Thymidine phosphorylase (EC 2.4.2.4), encoded by WP_072368690.1.
- Guanine + 5-Phospho-alpha-D-ribose 1-diphosphate → GMP + Diphosphate in the cytosol. Guanine phosphoribosyltransferase (EC 2.4.2.8), encoded by WP_094090892.1.
- ATP + GMP ⇌ ADP + GDP in the cytosol. Guanylate kinase (GMP:ATP) (EC 2.7.4.8), encoded by WP_094091649.1.
- GMP + H2O → Guanosine + Phosphate in the cytosol. 5'-nucleotidase (GMP) (EC 3.1.3.5), encoded by WP_094090690.1.
- Guanosine + Phosphate ⇌ Guanine + Alpha-D-Ribose 1-phosphate in the cytosol. Purine-nucleoside phosphorylase (Guanosine) (EC 2.4.2.15), encoded by WP_094092282.1.
- Adenosine + Phosphate ⇌ Adenine + Alpha-D-Ribose 1-phosphate in the cytosol. Purine-nucleoside phosphorylase (Adenosine) (EC 2.4.2.1), encoded by WP_094092282.1.
- Adenine + H+ + H2O → Hypoxanthine + Ammonium in the cytosol. Adenine deaminase (EC 3.5.4.2), encoded by WP_094090202.1.
- Phosphate + Xanthosine ⇌ Alpha-D-Ribose 1-phosphate + Xanthine in the cytosol. Purine-nucleoside phosphorylase (Xanthosine) (EC 2.4.2.1), encoded by WP_094092282.1.
- Phosphate + Uridine ⇌ Alpha-D-Ribose 1-phosphate + Uracil in the cytosol. Pyrimidine-nucleoside phosphorylase (uracil) (EC 2.4.2.3), encoded by WP_094090739.1.
- Cytosine + H+ + H2O → Ammonium + Uracil in the cytosol. Cytosine deaminase (EC 3.5.4.1), encoded by WP_094092311.1.
- ATP + CMP ⇌ ADP + CDP in the cytosol. Cytidylate kinase (CMP) (EC 2.7.4.25), encoded by WP_094090742.1.
- ATP + CDP ⇌ ADP + CTP in the cytosol. Nucleoside-diphosphate kinase (ATP:CDP) (EC 2.7.4.6), encoded by WP_094090733.1 or WP_094090955.1.
- CTP + H2O → CDP + H+ + Phosphate in the cytosol. Nucleoside-triphosphatase (CTP) (EC 3.6.1.5), encoded by WP_094092246.1 or WP_094092317.1.
- CDP + Reduced thioredoxin → DCDP + H2O + Oxidized thioredoxin in the cytosol. Ribonucleoside-diphosphate reductase (CDP) (EC 1.17.4.1), encoded by WP_094089785.1 or WP_094090734.1 or (WP_094090455.1 and WP_094090456.1).
- ATP + DCMP ⇌ ADP + DCDP in the cytosol. Cytidylate kinase (dCMP) (EC 2.7.4.25), encoded by WP_094090742.1.
- ATP + DCDP ⇌ ADP + DCTP in the cytosol. Nucleoside-diphosphate kinase (ATP:dCDP) (EC 2.7.4.6), encoded by WP_094090733.1 or WP_094090955.1.
- DCTP + H+ + H2O → DUTP + Ammonium in the cytosol. DCTP deaminase (EC 3.5.4.13), encoded by WP_094089834.1.
- DUTP + H2O → DUMP + H+ + Diphosphate in the cytosol. DUTP diphosphatase (EC 3.6.1.23), encoded by WP_094091878.1.
- DUMP + H2O → Deoxyuridine + Phosphate in the cytosol. 5'-nucleotidase (dUMP) (EC 3.1.3.89), encoded by WP_094090690.1 or WP_094091418.1.
- DUMP + 5,10-Methylenetetrahydrofolate → 7,8-Dihydrofolate + DTMP in the cytosol. Thymidylate synthase (EC 2.1.1.45), encoded by WP_094090359.1 or WP_094092113.1.
- ATP + DTMP ⇌ ADP + DTDP in the cytosol. DTMP kinase (EC 2.7.4.9), encoded by WP_094090841.1.
- ATP + DTDP ⇌ ADP + DTTP in the cytosol. Nucleoside-diphosphate kinase (ATP:dTDP) (EC 2.7.4.6), encoded by WP_094090733.1 or WP_094090955.1.
- DTMP + H2O → Phosphate + Thymidine in the cytosol. 5'-nucleotidase (dTMP) (EC 3.1.3.89), encoded by WP_094090690.1 or WP_094091418.1.
- ATP + DUMP ⇌ ADP + DUDP in the cytosol. Uridylate kinase (dUMP) (EC 2.7.4.9), encoded by WP_094091073.1.
- ATP + DUDP ⇌ ADP + DUTP in the cytosol. Nucleoside-diphosphate kinase (ATP:dUDP) (EC 2.7.4.6), encoded by WP_094090733.1 or WP_094090955.1.
- CTP + Reduced thioredoxin → DCTP + H2O + Oxidized thioredoxin in the cytosol. Ribonucleoside triphosphate reductase  CTP (EC 1.17.4.2), encoded by WP_094090734.1.
- ATP + DAMP ⇌ ADP + DADP in the cytosol. Deoxyadenylate kinase (EC 2.7.4.3), encoded by WP_094090135.1 or WP_094090733.1.
- ATP + DADP ⇌ ADP + DATP in the cytosol. Nucleoside-diphosphate kinase (ATP:dADP) (EC 2.7.4.6), encoded by WP_094090733.1 or WP_094090955.1.
- DATP + H+ + H2O → DITP + Ammonium in the cytosol. DATP amine hydrolysis (spontaneous), spontaneous (no gene).
- DITP + H2O → DIMP + H+ + Diphosphate in the cytosol. Nucleoside triphosphate pyrophosphorylase (ditp) (EC 3.6.1.66), encoded by WP_094091874.1.
- DIMP + H2O → Deoxyinosine + Phosphate in the cytosol. 5'-nucleotidase (dIMP), encoded by WP_094090690.1.
- 2 GTP → 2 Diphosphate + Cyclic diguanosine monophosphate in the cytosol. Diguanylate cyclase, encoded by WP_094089796.1 or WP_094089927.1 or WP_094090060.1 or WP_094090294.1 or WP_094090472.1 or WP_094090602.1 or WP_094090765.1 or WP_094091316.1 or WP_094091800.1 or WP_094092236.1.
- GTP + 2 H2O → GMP + 2 H+ + 2 Phosphate in the cytosol. GTP diphosphohydrolase (EC 3.6.1.5), encoded by WP_094092317.1.
- GTP + H+ + H2O → Ammonium + XTP in the cytosol. GTP amine hydrolysis (spontaneous), spontaneous (no gene).
- H2O + XTP → H+ + Diphosphate + Xanthosine 5'-phosphate in the cytosol. Nucleoside triphosphate pyrophosphorylase (xtp) (EC 3.6.1.66), encoded by WP_094091874.1.
- H2O + Xanthosine 5'-phosphate → Phosphate + Xanthosine in the cytosol. 5'-nucleotidase (XMP) (EC 3.1.3.5), encoded by WP_094090690.1 or WP_094091418.1.
- H2O + 5-Phosphoguanylyl(3->5)guanosine → 2 GMP + H+ in the cytosol. Linear diguanylate phosphodiesterase, no gene assigned.
- ATP + GDP ⇌ ADP + GTP in the cytosol. Nucleoside-diphosphate kinase (ATP:GDP) (EC 2.7.4.6), encoded by WP_094090733.1 or WP_094090955.1.
- ATP + UDP ⇌ ADP + UTP in the cytosol. Nucleoside-diphosphate kinase (ATP:UDP) (EC 2.7.4.6), encoded by WP_094090733.1 or WP_094090955.1.
- Reduced thioredoxin + UTP → DUTP + H2O + Oxidized thioredoxin in the cytosol. Ribonucleoside triphosphate reductase  UTP (EC 1.17.4.2), encoded by WP_094090734.1.
- ATP + H+ + Nicotinate D-ribonucleotide ⇌ Deamino-NAD+ + Diphosphate in the cytosol. Nicotinate-nucleotide adenylyltransferase (EC 2.7.7.18), encoded by WP_094090793.1.
- DCMP + H2O → Deoxycytidine + Phosphate in the cytosol. 5'-nucleotidase (dCMP) (EC 3.1.3.89), encoded by WP_094090690.1 or WP_094091418.1.
- Deoxycytidine + H+ + H2O → Deoxyuridine + Ammonium in the cytosol. Deoxycytidine deaminase (EC 3.5.4.5), encoded by WP_094090757.1.
- CMP + H2O → Cytidine + Phosphate in the cytosol. 5'-nucleotidase (CMP) (EC 3.1.3.91), encoded by WP_094090690.1 or WP_094091418.1.
- Cytidine + H+ + H2O → Ammonium + Uridine in the cytosol. Cytidine deaminase (EC 3.5.4.5), encoded by WP_094090757.1.
- ATP + Uridine → ADP + H+ + UMP in the cytosol. Uridine kinase  ATPUridine (EC 2.7.1.48), encoded by WP_094091900.1.
- H2O + UMP → Phosphate + Uridine in the cytosol. 5'-nucleotidase (UMP) (EC 3.1.3.5), encoded by WP_094090690.1 or WP_094091418.1.
- GTP + Uridine → GDP + H+ + UMP in the cytosol. Uridine kinase (GTP:Uridine) (EC 2.7.1.48), encoded by WP_094091628.1 or WP_094091900.1.
- ATP + UMP ⇌ ADP + UDP in the cytosol. UMP kinase (EC 2.7.4.4), encoded by WP_094090742.1 or WP_094091073.1.
- ATP + Cytidine → ADP + CMP + H+ in the cytosol. ATP:cytidine 5'-phosphotransferase (EC 2.7.1.48), encoded by WP_094091900.1.
- Cytidine + GTP → CMP + GDP + H+ in the cytosol. Cytidine kinase (GTP) (EC 2.7.1.48), encoded by WP_094091628.1 or WP_094091900.1.
- DAMP + H2O → Deoxyadenosine + Phosphate in the cytosol. 5'-nucleotidase (dAMP) (EC 3.1.3.89), encoded by WP_094090690.1 or WP_094091418.1.
- Deoxyadenosine + H+ + H2O → Deoxyinosine + Ammonium in the cytosol. Deoxyadenosine deaminase (EC 3.5.4.4), encoded by WP_094090202.1 or WP_094091742.1.
- AMP + H2O → Adenosine + Phosphate in the cytosol. 5'-nucleotidase (AMP) (EC 3.1.3.5), encoded by WP_094090690.1 or WP_094091418.1.
- Adenosine + H+ + H2O → Inosine + Ammonium in the cytosol. Adenosine deaminase (EC 3.5.4.4), encoded by WP_094090202.1 or WP_094091742.1.
- Adenosine + ATP → ADP + AMP + H+ in the cytosol. Adenosine kinase (EC 2.7.1.74), encoded by WP_094090733.1.
- GTP + H2O → GDP + H+ + Phosphate in the cytosol. Nucleoside-triphosphatase (GTP) (EC 3.6.5.6), encoded by WP_094092246.1 or WP_094092317.1.
- GTP + H2O → GMP + H+ + Diphosphate in the cytosol. Nucleoside triphosphate pyrophosphorylase (gtp) (EC 3.6.1.8), encoded by WP_094090916.1.
- GTP + H2O → Guanosine + Inorganic triphosphate in the cytosol. Nucleoside triphosphate tripolyhydrolase, encoded by WP_094091439.1.
- ADP + Reduced thioredoxin → DADP + H2O + Oxidized thioredoxin in the cytosol. Ribonucleoside-diphosphate reductase (ADP) (EC 1.17.4.1), encoded by WP_094089785.1 or WP_094090734.1 or (WP_094090455.1 and WP_094090456.1).
- GDP + Reduced thioredoxin → DGDP + H2O + Oxidized thioredoxin in the cytosol. Ribonucleoside-diphosphate reductase (GDP) (EC 1.17.4.1), encoded by WP_094089785.1 or WP_094090734.1 or (WP_094090455.1 and WP_094090456.1).
- ATP + DGMP ⇌ ADP + DGDP in the cytosol. Deoxyguanylate kinase (dGMP:ATP) (EC 2.7.4.8), encoded by WP_094091649.1.
- ATP + DGDP ⇌ ADP + DGTP in the cytosol. Nucleoside-diphosphate kinase (ATP:dGDP) (EC 2.7.4.6), encoded by WP_094090733.1 or WP_094090955.1.
- DGTP + H2O → DGMP + H+ + Diphosphate in the cytosol. Nucleoside triphosphate pyrophosphorylase (dgtp) (EC 3.6.1.19), encoded by WP_094090916.1.
- DGMP + H2O → Deoxyguanosine + Phosphate in the cytosol. 5'-nucleotidase (dGMP) (EC 3.1.3.89), encoded by WP_094090690.1 or WP_094091418.1.
- DGTP + H2O → Deoxyguanosine + Inorganic triphosphate in the cytosol. Nucleoside triphosphate tripolyhydrolase (EC 3.1.5.1), encoded by WP_094091439.1.
- Reduced thioredoxin + UDP → DUDP + H2O + Oxidized thioredoxin in the cytosol. Ribonucleoside-diphosphate reductase (UDP) (EC 1.17.4.1), encoded by WP_094089785.1 or WP_094090734.1 or (WP_094090455.1 and WP_094090456.1).
- ATP + Reduced thioredoxin → DATP + H2O + Oxidized thioredoxin in the cytosol. Ribonucleoside triphosphate reductase  ATP (EC 1.17.4.2), encoded by WP_094090734.1.
- GTP + Reduced thioredoxin → DGTP + H2O + Oxidized thioredoxin in the cytosol. Ribonucleoside triphosphate reductase  GTP (EC 1.17.4.2), encoded by WP_094090734.1.

Genes: WP_094090202.1, WP_094091742.1, WP_094090733.1, WP_094091780.1, WP_094092165.1, WP_094089799.1, WP_094091491.1, WP_094090450.1, WP_094092311.1, WP_094090757.1, WP_094091900.1, WP_094091628.1, WP_094090742.1, WP_094090135.1, WP_094089834.1, WP_094091649.1, WP_094089796.1, WP_094089927.1, WP_094090060.1, WP_094090294.1, WP_094090472.1, WP_094090602.1, WP_094090765.1, WP_094091316.1, WP_094091800.1, WP_094092236.1, WP_094090841.1, WP_072368690.1, WP_094091878.1, WP_094092317.1, WP_094090892.1, WP_094090955.1, WP_094090793.1, WP_094090690.1, WP_094091418.1, WP_094092246.1, WP_094090916.1, WP_094091874.1, WP_094091439.1, WP_094092282.1, WP_094090739.1, WP_094089785.1, WP_094090734.1, WP_094090455.1, WP_094090456.1, WP_094090359.1, WP_094092113.1, WP_094091073.1